Fatty acid biosynthesis in Bimuria novae-zelandiae CBS 107.79

Class: Lipid metabolism. Proteins placed by automatic annotation (unreviewed entries).

Member: very-long-chain (3R)-3-hydroxyacyl-CoA dehydratase (EC 4.2.1.134). Genes: BU23DRAFT_536323 (A0A6A5V3Q0), BU23DRAFT_429956 (A0A6A5V4C5)
  a very-long-chain (3R)-3-hydroxyacyl-CoA = a very-long-chain (2E)-enoyl-CoA + H2O [RHEA:45812]
Member: very-long-chain 3-oxoacyl-CoA reductase (EC 1.1.1.330). Genes: BU23DRAFT_576362 (A0A6A5VRR6)
  a very-long-chain (3R)-3-hydroxyacyl-CoA + NADP(+) = a very-long-chain 3-oxoacyl-CoA + NADPH + H(+) [RHEA:48680]
